EMBL GEMs Flavobacterium beibuense F44 8: Glycine and Serine Metabolism
Organism: Flavobacterium beibuense F44 8
9 reactions and 9 genes.
The model file names no subsystems; reactions are grouped by the subsystem or pathway that their identifiers have in BiGG, VMH, KEGG or MetaCyc, so a group may be only a fragment of its pathway.

1. D-serine dehydrogenase (DSERDHr)
   NADP+ + D-Serine <=> 2-Aminomalonate semialdehyde + H+ + NADPH  (cytosol)
   Genes: WP_035133125.1

2. L-serine dehydrogenase (LSERDHr), EC 1.1.1.276
   NADP+ + L-Serine <=> 2-Aminomalonate semialdehyde + H+ + NADPH  (cytosol)
   Genes: WP_035133125.1

3. Phosphoglycerate dehydrogenase (PGCD), EC 1.1.1.95
   3-Phospho-D-glycerate + NAD+ => 3-Phosphohydroxypyruvate + H+ + NADH  (cytosol)
   Genes: WP_035130892.1

4. Phosphoserine transaminase (PSERT), EC 2.6.1.52
   3-Phosphohydroxypyruvate + L-Glutamate => 2-Oxoglutarate + O-Phospho-L-serine  (cytosol)
   Genes: WP_035130894.1

5. Phosphoserine phosphatase (L-serine) (PSP_L), EC 3.1.3.3
   H2O + O-Phospho-L-serine => Phosphate + L-Serine  (cytosol)

6. Glycine hydroxymethyltransferase, reversible (GHMT2r), EC 2.1.2.1
   L-Serine + 5,6,7,8-Tetrahydrofolate <=> Glycine + H2O + 5,10-Methylenetetrahydrofolate  (cytosol)
   Genes: WP_035131919.1

7. Glycine C-acetyltransferase (GLYAT), EC 2.3.1.37
   Acetyl-CoA + Glycine <=> L-2-Amino-3-oxobutanoate + CoA  (cytosol)
   Genes: WP_035131339.1 or WP_035132065.1 or WP_035133277.1

8. L-serine deaminase (SERD_L), EC 4.3.1.19
   L-Serine => Ammonium + Pyruvate  (cytosol)
   Genes: WP_035131168.1

9. L-threonine dehydrogenase (THRD), EC 1.1.1.103
   NAD+ + L-Threonine => L-2-Amino-3-oxobutanoate + H+ + NADH  (cytosol)
   Genes: WP_035134178.1

Genes: WP_035133125.1, WP_035131919.1, WP_035131339.1, WP_035132065.1, WP_035133277.1, WP_035130892.1, WP_035130894.1, WP_035131168.1, WP_035134178.1